# Redox homeostasis > thiol-based redox regulation > thioredoxin activities > plastidial thioredoxin (WCRKC)

Organism: Lonicera japonica
Source: MapMan bin assignment (PLAZA 5.0)

Genes assigned to this bin (1):
- Lj2A365T91

Identifier: 10.4.3.9
Parent bin: Redox homeostasis > thiol-based redox regulation > thioredoxin activities
